# RNA processing > organelle machinery > RNA homeostasis > plastidial mRNA stabilisation > stability factor (PPR287)

Organism: Marchantia polymorpha
Source: MapMan bin assignment (MapMan store resource 538)

Genes assigned to this bin (2):
- mapoly0002s0014
- mapoly0047s0104

Identifier: 16.6.3.3.8
Parent bin: RNA processing > organelle machinery > RNA homeostasis > plastidial mRNA stabilisation
